2-carboxy-1,4-naphthoquinol biosynthesis

Organism: Rosa chinensis
Source: RchinensisCyc enzyme list, placed on PMN pathways by enzyme name (computationally predicted pathway/genome database)

Steps:
1. chorismate => isochorismate (EC 5.4.4.2; ISOCHORSYN-RXN)
   enzyme: isochorismate synthase, encoded by RcHm_v2.0_Chr7g0180661
2. H+ + isochorismate + 2-oxoglutarate => (1R,2S,5S,6S)-2-succinyl-5-enolpyruvyl-6-hydroxycyclohex-3-ene-1-carboxylate + CO2 (EC 2.2.1.9; 2.5.1.64-RXN)
   enzyme: 2-succinyl-5-enolpyruvyl-6-hydroxy-3-cyclohexene-1-carboxylate synthase, encoded by RcHm_v2.0_Chr4g0436931, RcHm_v2.0_Chr4g0436941
3. (1R,2S,5S,6S)-2-succinyl-5-enolpyruvyl-6-hydroxycyclohex-3-ene-1-carboxylate => (1R,6R)-6-hydroxy-2-succinylcyclohexa-2,4-diene-1-carboxylate + pyruvate (EC 4.2.99.20; RXN-9310)
   enzyme: (1R,6R)-2-succinyl-6-hydroxy-2,4-cyclohexadiene-1-carboxylate synthase, encoded by RcHm_v2.0_Chr4g0436931, RcHm_v2.0_Chr4g0436941
4. (1R,6R)-6-hydroxy-2-succinylcyclohexa-2,4-diene-1-carboxylate => 2-succinylbenzoate + H2O (EC 4.2.1.113; O-SUCCINYLBENZOATE-COA-SYN-RXN)
   enzyme: o-succinylbenzoate synthase, encoded by RcHm_v2.0_Chr4g0436931, RcHm_v2.0_Chr4g0436941
5. 2-succinylbenzoate + coenzyme A + ATP => 4-(2'-carboxyphenyl)-4-oxobutyryl-CoA + AMP + diphosphate (EC 6.2.1.26; O-SUCCINYLBENZOATE-COA-LIG-RXN)
   no enzyme is linked to this step in the database
6. H+ + 4-(2'-carboxyphenyl)-4-oxobutyryl-CoA => 1,4-dihydroxy-2-naphthoyl-CoA + H2O (EC 4.1.3.36; NAPHTHOATE-SYN-RXN)
   enzyme: 1,4-dihydroxy-2-naphthoyl-CoA synthase, encoded by RcHm_v2.0_Chr4g0443641
7. 1,4-dihydroxy-2-naphthoyl-CoA + H2O => H+ + 1,4-dihydroxy-2-naphthoate + coenzyme A (EC 3.1.2.28; RXN-9311)
   enzyme: 1,4-dihydroxy-2-naphthoyl-CoA hydrolase, encoded by RcHm_v2.0_Chr4g0427941, RcHm_v2.0_Chr4g0427971, RcHm_v2.0_Chr4g0436931, RcHm_v2.0_Chr4g0436941

Genes (6): RcHm_v2.0_Chr7g0180661, RcHm_v2.0_Chr4g0436931, RcHm_v2.0_Chr4g0436941, RcHm_v2.0_Chr4g0443641, RcHm_v2.0_Chr4g0427941, RcHm_v2.0_Chr4g0427971

Identifier: PWY-5837
Pathway class: 1,4-Dihydroxy-2-Naphthoate Biosynthesis
Part of: superpathway of phylloquinol biosynthesis
Linked pathways: 1,4-dihydroxy-2-naphthoate -> demethylmenaquinol-8 biosynthesis I
Evidence in the reference record: experimental

Summary (from the reference record of this pathway):
2-carboxy-1,4-naphthoquinol is a branch point metabolite leading to the biosynthesis of menaquinone (vitamin K2, in bacteria), phylloquinone (vitamin K1 in plants), and many plant pigments, including some two-ring naphthoquinones (such as lawsone and juglone) and the three-ring anthraquinones (such as alizarin and munjistin). These pigments are mostly found in Rubiaceae, where at least some of them are phytoalexins involved in plant defense. Many of these pigments were used as dyes since the early human history. The benzenoid ring (or A ring) of 1,4-dihydroxy-2-naphthoate is derived from chorismate, derived via the shikimate pathway. The quinone ring (or B ring) is formed by addition of 2-oxoglutarate.
